MapMan bin: Cell division > meiotic recombination > meiotic crossover > class-II/MUS81-dependent crossover pathway > non-canonical Holliday junction resolution > MUS81-EME1 Holliday junction cleavage heterodimer
Species: Solanum tuberosum
Database: MapMan bin assignment (Mercator4 v7, UniTato)
Identifier: 12.3.5.2.1.1
Parent bin: Cell division > meiotic recombination > meiotic crossover > class-II/MUS81-dependent crossover pathway > non-canonical Holliday junction resolution
Child terms with annotated genes: Cell division > meiotic recombination > meiotic crossover > class-II/MUS81-dependent crossover pathway > non-canonical Holliday junction resolution > MUS81-EME1 Holliday junction cleavage heterodimer > component *(MUS81) (1); Cell division > meiotic recombination > meiotic crossover > class-II/MUS81-dependent crossover pathway > non-canonical Holliday junction resolution > MUS81-EME1 Holliday junction cleavage heterodimer > component *(EME1) (1)

Cell division > meiotic recombination > meiotic crossover > class-II/MUS81-dependent crossover pathway > non-canonical Holliday junction resolution > MUS81-EME1 Holliday junction cleavage heterodimer > component *(MUS81) (1):
Soltu.DM.01G026040

Cell division > meiotic recombination > meiotic crossover > class-II/MUS81-dependent crossover pathway > non-canonical Holliday junction resolution > MUS81-EME1 Holliday junction cleavage heterodimer > component *(EME1) (1):
Soltu.DM.04G024010
